Path2Models BMID000000140751: Butirosin and neomycin biosynthesis
Organism: Geobacillus sp. (strain Y4.1MC1)
3 reactions and 14 genes.
The model assigns no subsystems; reactions are grouped by the KEGG pathway of their KEGG reaction, so a group may be only a fragment of its pathway. Arrows are two-way because the pipeline did not curate directions.

1. ATP:D-glucose 6-phosphotransferase (MNXR2720_i), EC 2.7.1.1, 2.7.1.2
   H(+) + beta-D-glucose 6-phosphate(2-) + ADP ⇌ ATP + D-glucopyranose  (intracellular)
   Genes: GY4MC1_1122

2. FMNH2:NADP+ oxidoreductase (MNXR55424_i), EC 1.5.1.-, 1.5.1.29, 1.5.1.38, 1.5.1.39
   2 H(+) + flavin mononucleotide + NADPH ⇌ FMNH2 + NADP(+)  (intracellular)
   Genes: GY4MC1_0248 or GY4MC1_0886 or GY4MC1_2574 or MetaCyc_GHT2_200_MONOMER or MetaCyc_GHT2_289_MONOMER or MetaCyc_GHT2_507_MONOMER or MetaCyc_GHT2_946_MONOMER or MetaCyc_GHT2_1660_MONOMER or MetaCyc_GHT2_1768_MONOMER or MetaCyc_GHT2_2651_MONOMER or MetaCyc_GHT2_3771_MONOMER

3. FMNH2:NAD+ oxidoreductase (MNXR55427_i), EC 1.5.1.-, 1.5.1.29, 1.5.1.39, 1.5.1.41, 1.5.1.42
   2 H(+) + NADH(2-) + flavin mononucleotide ⇌ FMNH2 + NAD(+)  (intracellular)
   Genes: GY4MC1_0248 or GY4MC1_0886 or GY4MC1_2574 or MetaCyc_GHT2_1290_MONOMER or MetaCyc_GHT2_2402_MONOMER

Genes: GY4MC1_1122, GY4MC1_0248, GY4MC1_0886, GY4MC1_2574, MetaCyc_GHT2_200_MONOMER, MetaCyc_GHT2_289_MONOMER, MetaCyc_GHT2_507_MONOMER, MetaCyc_GHT2_946_MONOMER, MetaCyc_GHT2_1660_MONOMER, MetaCyc_GHT2_1768_MONOMER, MetaCyc_GHT2_2651_MONOMER, MetaCyc_GHT2_3771_MONOMER, MetaCyc_GHT2_1290_MONOMER, MetaCyc_GHT2_2402_MONOMER